Organism: Aquibium microcysteis NIBR3, genome GCF_014495845.1 (Alphaproteobacteria); 4 of 7 orthologous groups of one pathway present.

- Dcd, dCTP deaminase (COG0717; EC 3.5.4.13): IAI54_RS14780 (WP_187967931.1, 361 aa)
  dCTP + H2O + H(+) = dUTP + NH4(+)
- Dut, dUTP pyrophosphatase (dUTPase) (COG0756; EC 3.6.1.23): IAI54_RS21395 (WP_187969108.1, 151 aa)
  dUTP + H2O = dUMP + diphosphate + H(+)
- ThyA, Thymidylate synthase (COG0207; EC 2.1.1.45): IAI54_RS03540 (WP_187971047.1, 299 aa)
  dUMP + (6R)-5,10-methylene-5,6,7,8-tetrahydrofolate = 7,8-dihydrofolate + dTMP
- Tmk, Thymidylate kinase (COG0125; EC 2.7.4.9): IAI54_RS07885 (WP_187973068.1, 220 aa)
  dTMP + ATP = dTDP + ADP
Not found in this genome: NrdD (COG1328), Dut2 (COG4508), ThyX (COG1351)

Pathway or system: Thymidylate biosynthesis.
